Polypeptide chain elongation in Empedobacter brevis NBRC 14943 = ATCC 43319

Class: Protein biosynthesis. Proteins placed by automatic annotation (unreviewed entries).

Other members. Genes: efp (EB1_00620, A0A511NBU2)
